Fructose and mannose metabolism - Porphyromonas gingivalis TDC60
KEGG pathway pgt00051
Organism: Porphyromonas gingivalis TDC60 (Prokaryotes > Bacteria > Bacteroidota > Porphyromonas)
Genes are placed on KEGG's reference pathway by orthology. The organism may not use every step.
Class: Metabolism > Carbohydrate metabolism

GDP-Man biosynthesis, Fru-6P => GDP-Man (module M01000, complete in this genome)
1) D-Fructose 6-phosphate <=> D-Mannose 6-phosphate. D-Mannose 6-phosphate <=> D-Fructose 6-phosphate (R00772, EC 5.3.1.8). Catalysed by mannose-6-phosphate isomerase: manA (PGTDC60_1584).
2) D-Mannose 6-phosphate <=> D-Mannose 1-phosphate (R01818, EC 5.4.2.8). Catalysed by phosphomannomutase: pgm (PGTDC60_1115).
3) D-Mannose 1-phosphate => GDP-mannose. GTP + D-Mannose 1-phosphate <=> Diphosphate + GDP-mannose (R00885, EC 2.7.7.13). Catalysed by mannose-1-phosphate guanylyltransferase: manC (PGTDC60_2241).

GDP-L-Fuc biosynthesis, GDP-Man => GDP-L-Fuc (module M01016, complete in this genome)
1) GDP-mannose => GDP-4-dehydro-6-deoxy-D-mannose. GDP-mannose <=> GDP-4-dehydro-6-deoxy-D-mannose + H2O (R00888, EC 4.2.1.47). Catalysed by GDPmannose 4,6-dehydratase: gmd (PGTDC60_2192).
2) GDP-4-dehydro-6-deoxy-D-mannose => GDP-L-fucose. GDP-L-fucose + NADP+ <=> GDP-4-dehydro-6-deoxy-D-mannose + NADPH + H+ (R05692, EC 1.1.1.271). Catalysed by GDP-L-fucose synthase: fcl (PGTDC60_2191).

Further reactions
  D-Fructose 1,6-bisphosphate => D-Fructose 6-phosphate. D-Fructose 1,6-bisphosphate + H2O <=> D-Fructose 6-phosphate + Orthophosphate (R00762, EC 3.1.3.11). Catalysed by fructose-1,6-bisphosphatase III: fbp (PGTDC60_1909).
  D-Fructose 6-phosphate <=> D-Fructose 1,6-bisphosphate. Diphosphate + D-Fructose 6-phosphate <=> Orthophosphate + D-Fructose 1,6-bisphosphate (R00764, EC 2.7.1.90). Catalysed by diphosphate-dependent phosphofructokinase: pfk (PGTDC60_0439).
  D-Fructose 1,6-bisphosphate <=> D-Glyceraldehyde 3-phosphate. D-Fructose 1,6-bisphosphate <=> Glycerone phosphate + D-Glyceraldehyde 3-phosphate (R01068, EC 4.1.2.13). Catalysed by fructose-bisphosphate aldolase, class I: fbaB (PGTDC60_1381).
  D-Glyceraldehyde 3-phosphate <=> Glycerone phosphate (R01015, EC 5.3.1.1). Catalysed by triosephosphate isomerase (TIM): tpiA (PGTDC60_1751).
  D-Fructose 1-phosphate <=> Glycerone phosphate + D-Glyceraldehyde (R02568, EC 4.1.2.13). Catalysed by fructose-bisphosphate aldolase, class I: fbaB.
  D-Allose 6-phosphate <=> D-Allulose 6-phosphate (R09030, EC 5.3.1.6). Catalysed by ribose 5-phosphate isomerase B: PGTDC60_1388.

Modules complete in this genome
  GDP-L-Fuc biosynthesis, GDP-Man => GDP-L-Fuc (M01016)
  GDP-Man biosynthesis, Fru-6P => GDP-Man (M01000)
